Clostridium septicum DSM 7534

Carbohydrate-active enzymes of this genome, by CAZy family (locus or protein name [GenBank protein]).
Taxonomy ID: 1504
Lineage: cellular organisms; Bacteria; Bacillati; Bacillota; Clostridia; Eubacteriales; Clostridiaceae; Clostridium
Glycoside Hydrolases (GH) in 58 proteins; GlycosylTransferases (GT) in 31 proteins; Polysaccharide Lyases (PL) in 4 proteins; Carbohydrate Esterases (CE) in 10 proteins; Carbohydrate-Binding Modules (CBM) in 22 proteins

GH1 (1): CP523_05415 [AYE33952.1]
GH2 (2): CP523_09320 [AYE34610.1]; CP523_12925 [AYE35253.1]
GH2+CBM51 (1): CP523_07265 [AYE34262.1]
GH2+CBM71 (1): CP523_12500 [AYE35175.1]
GH2+CBM71+CBM71+CBM71+CBM71 (1): CP523_04130 [AYE33717.1]
GH3 (1): CP523_03815 [AYE33655.1]
GH4 (2): CP523_07945 [AYE34359.1]; CP523_12260 [AYE35128.1]
GH13 (2): CP523_03665 [AYE33627.1]; CP523_07255 (TreC) [AYE34260.1]
GH20 (1): CP523_05425 [AYE33954.1]
GH23 (2): CP523_09675 [AYE35853.1]; CP523_13715 [AYE35401.1]
GH25 (1): CP523_04030 [AYE33697.1]
GH25+CBM50+CBM50+CBM50 (1): CP523_12115 [AYE35100.1]
GH29 (1): CP523_10805 [AYE34854.1]
GH32 (1): CP523_12890 (fragment) [AYE35246.1]
GH38 (1): CP523_05445 [AYE33958.1]
GH51 (1): CP523_03100 [AYE33524.1]
GH63 (2): CP523_10475 [AYE34792.1]; CP523_09440 [AYE34630.1]
GH73 (2): CP523_05770 [AYE34008.1]; CP523_04980 [AYE33874.1]
GH77 (1): CP523_11580 (MalQ) [AYE35004.1]
GH84 (2): CP523_04950 [AYE33868.1]; CP523_04930 [AYE33864.1]
GH84+CBM32+CBM32 (1): CP523_04915 [AYE33861.1]
GH84+CBM32+CBM32+CBM32 (1): CP523_05130 [AYE33902.1]
GH84+CBM32+CBM32+CBM32+CBM32 (1): CP523_03555 [AYE33607.1]
GH84+CBMnc+CBMnc+CBMnc (1): CP523_04220 [AYE33733.1]
GH88 (1): CP523_03945 [AYE33680.1]
GH95+CBM51 (1): CP523_00300 [AYE32999.1]
GH101 (2): CP523_01860 [AYE33294.1]; CP523_03285 [AYE33559.1]
GH110 (1): CP523_12570 [AYE35188.1]
GH112 (1): CP523_06955 (GnpA) [AYE34212.1]
GH123 (2): CP523_12745 [AYE35220.1]; CP523_01685 [AYE33261.1]
GH125 (1): CP523_05790 [AYE34012.1]
GH126 (1): CP523_02100 [AYE33337.1]
GH136 (1): CP523_12350 [AYE35145.1]
GH170 (2): CP523_04855 [AYE33849.1]; CP523_05975 [AYE34047.1]
GH190 (1): CP523_08130 [AYE34395.1]
GHnc (2): CP523_11010 [AYE34895.1]; CP523_11715 [AYE35030.1]
GT2 (7): CP523_10975 [AYE34888.1]; CP523_10940 [AYE34881.1]; CP523_06715 [AYE34183.1]; CP523_10880 [AYE34869.1]; CP523_10930 [AYE34879.1]; CP523_10945 [AYE34882.1]; CP523_02840 [AYE33476.1]
GT4 (7): CP523_10005 [AYE34708.1]; CP523_10025 [AYE34711.1]; CP523_14820 [AYE35600.1]; CP523_10965 [AYE34886.1]; CP523_10970 [AYE34887.1]; CP523_05065 [AYE33889.1]; CP523_10950 [AYE34883.1]
GT5 (1): CP523_06885 [AYE34201.1]
GT26 (2): CP523_05070 [AYE33890.1]; CP523_14805 [AYE35598.1]
GT28 (3): CP523_02810 [AYE33470.1]; CP523_06255 [AYE34101.1]; CP523_10095 [AYE34725.1]
GT35 (2): CP523_06880 [AYE34200.1]; CP523_06790 [AYE34192.1]
GT51 (1): CP523_13985 [AYE35448.1]
GT84+GH189+GH94 (1): CP523_05880 [AYE34029.1]
GT119 (4): CP523_14880 [AYE35611.1]; CP523_10615 [AYE34818.1]; CP523_06425 [AYE34132.1]; CP523_04335 [AYE33754.1]
GT125 (1): CP523_05035 [AYE33883.1]
GTnc (2): CP523_14815 [AYE35599.1]; CP523_10910 [AYE34875.1]
PL8 (1): CP523_01355 [AYE33199.1]
PL12 (2): CP523_05045 [AYE33885.1]; CP523_03900 [AYE33672.1]
PL35 (1): CP523_14100 [AYE35469.1]
CE4 (7): CP523_02970 [AYE33499.1]; CP523_12555 [AYE35186.1]; CP523_06250 [AYE34100.1]; CP523_01695 [AYE33263.1]; CP523_09895 [AYE34688.1]; CP523_14470 [AYE35882.1]; CP523_14830 (PdaA) [AYE35602.1]
CE7 (2): CP523_10755 [AYE34844.1]; CP523_10760 [AYE34845.1]
CE9 (1): CP523_10280 (NagA) [AYE34756.1]
CBM16+GH16 (1): CP523_07880 [AYE35846.1]
CBM32+CBM32+GH20+CBM32 (1): CP523_04135 [AYE33718.1]
CBM32+CBM40+GH33 (1): CP523_01750 [AYE33273.1]
CBM32+GH20 (1): CP523_12355 [AYE35146.1]
CBM32+GH20+CBM32 (1): CP523_12390 [AYE35153.1]
CBM32+GH85 (1): CP523_14270 [AYE35503.1]
CBM32+GH89+CBM32+CBM32+CBM32+CBM32+CBM32 (1): CP523_01755 [AYE33274.1]
CBM34+GH13 (1): CP523_06785 [AYE34191.1]
CBM48 (1): CP523_11460 [AYE34980.1]
CBM50 (1): CP523_10045 [AYE34715.1]
CBM51+GH2+CBMnc+GH2 (1): CP523_04000 [AYE33691.1]